MapMan bin: RNA processing > pre-mRNA splicing > spliceosome-associated non-snRNP MOS4-associated complex (MAC)
Species: Solanum tuberosum
Database: MapMan bin assignment (PLAZA 5.0)
Identifier: 16.2.5
Parent bin: RNA processing > pre-mRNA splicing
Child terms with annotated genes: RNA processing > pre-mRNA splicing > spliceosome-associated non-snRNP MOS4-associated complex (MAC) > core components (5); RNA processing > pre-mRNA splicing > spliceosome-associated non-snRNP MOS4-associated complex (MAC) > associated components (19)

RNA processing > pre-mRNA splicing > spliceosome-associated non-snRNP MOS4-associated complex (MAC) > core components (5):
- LOC102583474 (protein pleiotropic regulatory locus 1-like)
- PGSC0003DMG400029342
- LOC102600710 (pre-mRNA-processing factor 19)
- LOC102589616 (cell division cycle 5-like protein)
- LOC102605698 (pre-mRNA-splicing factor SPF27 homolog)

RNA processing > pre-mRNA splicing > spliceosome-associated non-snRNP MOS4-associated complex (MAC) > associated components (19):
PGSC0003DMG400009506, LOC102590368, LOC102585139, LOC102588306, LOC102597053, LOC102588254, LOC102590074, PGSC0003DMG400028270, LOC102590431, PGSC0003DMG400028947, LOC102596412, PGSC0003DMG400006218, LOC102589746, LOC102593275, LOC102585703, LOC102602288, PGSC0003DMG402030529, LOC102595543, LOC102604573
